One subsystem of EMBL GEMs Gracilibacillus lacisalsi DSM 19029, a genome-scale metabolic model of Gracilibacillus lacisalsi DSM 19029: 9 reactions and 9 genes.
The model file names no subsystems; reactions are grouped by the subsystem or pathway that their identifiers have in BiGG, VMH, KEGG or MetaCyc, so a group may be only a fragment of its pathway.

- Acetate + ATP <=> Acetyl phosphate + ADP in the cytosol. Acetate kinase (EC 2.7.2.15), encoded by WP_026287360.1.
- Acetyl-CoA + Phosphate <=> Acetyl phosphate + CoA in the cytosol. Phosphotransacetylase (EC 2.3.1.8), encoded by WP_018933508.1.
- Acetate + ATP + CoA => Acetyl-CoA + AMP + Diphosphate in the cytosol. Acetyl-CoA synthetase (EC 6.2.1.1), encoded by WP_018932464.1 or WP_018933876.1.
- Acetaldehyde + CoA + NAD+ <=> Acetyl-CoA + H+ + NADH in the cytosol. Acetaldehyde dehydrogenase (acetylating) (EC 1.2.1.10), encoded by WP_018932071.1.
- Acetol + H+ + NADPH => (S)-Propane-1,2-diol + NADP+ in the cytosol. Aldose reductase (acetol), no gene assigned.
- D-Lactate + NAD+ <=> H+ + NADH + Pyruvate in the cytosol. D-lactate dehydrogenase (EC 1.1.1.28), no gene assigned.
- CoA + Pyruvate => Acetyl-CoA + Formate in the cytosol. Pyruvate formate lyase (EC 2.3.1.54), encoded by WP_018932067.1.
- Acetaldehyde + H+ + NADH => Ethanol + NAD+ in the cytosol. Alcohol dehydrogenase  reverse rxn  acetaldehyde   ethanol (EC 1.1.1.71), encoded by WP_018932846.1 or WP_018933011.1.
- Ethanol + NAD+ <=> Acetaldehyde + H+ + NADH in the cytosol. Alcohol dehydrogenase (ethanol) (EC 1.1.1.71), encoded by WP_018930563.1 or WP_018932846.1 or WP_018933011.1.

Subsystem: Pyruvate metabolism